A KEGG organism pathway
Organism: Tardiphaga alba (Prokaryotes > Bacteria > Alphaproteobacteria > Tardiphaga)
Derived from the reference map by orthology, which does not show that the pathway is active here.

[Reaction sequence 1]
(1) Propanoyl-CoA => (S)-Methylmalonyl-CoA. ATP + Propanoyl-CoA + HCO3- <=> ADP + Orthophosphate + (S)-Methylmalonyl-CoA (R01859, EC 6.4.1.3). Catalysed by propionyl-CoA carboxylase alpha subunit: RPMA_11770, RPMA_26145; propionyl-CoA carboxylase beta subunit: RPMA_17400, RPMA_26150.
(2) (S)-Methylmalonyl-CoA <=> (R)-Methylmalonyl-CoA. (R)-Methylmalonyl-CoA <=> (S)-Methylmalonyl-CoA (R02765, EC 5.1.99.1). Catalysed by methylmalonyl-CoA/ethylmalonyl-CoA epimerase: mce (RPMA_16255).
(3) (R)-Methylmalonyl-CoA <=> Succinyl-CoA (R00833, EC 5.4.99.2). Catalysed by methylmalonyl-CoA mutase: RPMA_10620, RPMA_10630.

[Further reactions]
  Propenoyl-CoA <=> 3-Hydroxypropionyl-CoA. 3-Hydroxypropionyl-CoA <=> Propenoyl-CoA + H2O (R03045, EC 4.2.1.17). Catalysed by enoyl-CoA hydratase: RPMA_10495; 3-hydroxyacyl-CoA dehydrogenase / enoyl-CoA hydratase / 3-hydroxybutyryl-CoA epimerase: RPMA_03140, RPMA_05355.
  3-Oxopropanoate => Acetyl-CoA. 3-Oxopropanoate + CoA + NAD+ <=> Acetyl-CoA + CO2 + NADH + H+ (R00705, EC 1.2.1.18, 1.2.1.27). Catalysed by malonate-semialdehyde dehydrogenase (acetylating) / methylmalonate-semialdehyde dehydrogenase: RPMA_12715.
  3-Oxopropanoate => Acetyl-CoA. 3-Oxopropanoate + CoA + NADP+ <=> Acetyl-CoA + CO2 + NADPH + H+ (R00706, EC 1.2.1.18). Catalysed by malonate-semialdehyde dehydrogenase (acetylating) / methylmalonate-semialdehyde dehydrogenase: RPMA_12715.
  (Z)-But-2-ene-1,2,3-tricarboxylate <=> (2S,3R)-3-Hydroxybutane-1,2,3-tricarboxylate. (2S,3R)-3-Hydroxybutane-1,2,3-tricarboxylate <=> (Z)-But-2-ene-1,2,3-tricarboxylate + H2O (R04425, EC 4.2.1.99). Catalysed by aconitate hydratase 2 / 2-methylisocitrate dehydratase: RPMA_12855; aconitate hydratase A / 2-methylisocitrate dehydratase: acnA (RPMA_00355).
  (2S,3R)-3-Hydroxybutane-1,2,3-tricarboxylate <=> Succinate. (2S,3R)-3-Hydroxybutane-1,2,3-tricarboxylate <=> Pyruvate + Succinate (R00409, EC 4.1.3.30). Catalysed by isocitrate/methylisocitrate lyase: RPMA_21470.
  Propanoyl-CoA <=> Propionyladenylate. Propionyladenylate + CoA <=> AMP + Propanoyl-CoA (R00926, EC 6.2.1.1, 6.2.1.17). Catalysed by acetyl-CoA synthetase: acs (RPMA_00670), RPMA_12735; propionyl-CoA synthetase: RPMA_25300.
  Propionyladenylate <=> Propanoate. ATP + Propanoate <=> Diphosphate + Propionyladenylate (R01354, EC 6.2.1.1, 6.2.1.17). Catalysed by acetyl-CoA synthetase: acs, RPMA_12735; propionyl-CoA synthetase: RPMA_25300.
  Enzyme N6-(dihydrolipoyl)lysine => Enzyme N6-(lipoyl)lysine. Enzyme N6-(dihydrolipoyl)lysine + NAD+ <=> Enzyme N6-(lipoyl)lysine + NADH + H+ (R07618, EC 1.8.1.4). Catalysed by dihydrolipoyl dehydrogenase: RPMA_00565, lpdA (RPMA_15875).
  3-Oxopropanoate <=> beta-Alanine. L-Alanine + 3-Oxopropanoate <=> Pyruvate + beta-Alanine (R00907, EC 2.6.1.18). Catalysed by beta-alanine--pyruvate transaminase: RPMA_17885.
  beta-Alanine <=> 3-Oxopropanoate. beta-Alanine + 2-Oxoglutarate <=> 3-Oxopropanoate + L-Glutamate (R00908, EC 2.6.1.19). Catalysed by 4-aminobutyrate aminotransferase / (S)-3-amino-2-methylpropionate transaminase / 5-aminovalerate transaminase: gabT (RPMA_06140).
  Acetyl-CoA => Malonyl-CoA. ATP + Acetyl-CoA + HCO3- <=> ADP + Orthophosphate + Malonyl-CoA (R00742, EC 6.4.1.2). Catalysed by acetyl-CoA carboxylase, biotin carboxylase subunit: accC (RPMA_13930); acetyl-CoA carboxylase carboxyl transferase subunit alpha: RPMA_25780; acetyl-CoA carboxylase carboxyl transferase subunit beta: RPMA_01565; acetyl-CoA carboxylase biotin carboxyl carrier protein: accB (RPMA_13935).
  Malonyl-CoA => Acetyl-CoA. Malonyl-CoA <=> Acetyl-CoA + CO2 (R00233, EC 4.1.1.9). Catalysed by malonyl-CoA decarboxylase: RPMA_17215.
  (S)-Methylmalonate semialdehyde => Propanoyl-CoA. (S)-Methylmalonate semialdehyde + CoA + NAD+ <=> Propanoyl-CoA + CO2 + NADH + H+ (R00935, EC 1.2.1.27). Catalysed by malonate-semialdehyde dehydrogenase (acetylating) / methylmalonate-semialdehyde dehydrogenase: RPMA_12715.
  Succinate <=> Succinyl-CoA. ATP + Succinate + CoA <=> ADP + Orthophosphate + Succinyl-CoA (R00405, EC 6.2.1.5). Catalysed by succinyl-CoA synthetase alpha subunit: sucD (RPMA_00645); succinyl-CoA synthetase beta subunit: RPMA_00650.

[Compounds on the reference map, across all species]
Acetyl-CoA; Succinate; Thiamin diphosphate; Malonyl-CoA; Succinyl-CoA; beta-Alanine; Propanoyl-CoA; 2-Oxobutanoate; Glycerone phosphate; Propanoate; (S)-Lactate; 3-Oxopropanoate; (S)-Lactaldehyde; Propanal; Acrylic acid; Methylglyoxal; Propane-1,2-diol; (S)-Methylmalonyl-CoA; Propynoate; Lactoyl-CoA; Propenoyl-CoA; 3-Hydroxypropanoate; (R)-Methylmalonyl-CoA; Methylmalonate; 2-Methylcitrate; beta-Alanyl-CoA; Propanoyl phosphate; (Z)-But-2-ene-1,2,3-tricarboxylate; (2S,3R)-3-Hydroxybutane-1,2,3-tricarboxylate; Hydroxyacetone; 3-Hydroxypropionyl-CoA; Propane-1-ol; Propionyladenylate; 2-Hydroxybutanoic acid; 3-Oxopropionyl-CoA; (S)-Methylmalonate semialdehyde; Enzyme N6-(lipoyl)lysine; Enzyme N6-(dihydrolipoyl)lysine; 2-(alpha-Hydroxypropyl)thiamine diphosphate; Enzyme N6-(S-propyldihydrolipoyl)lysine; 2-Methyl-trans-aconitate

This pathway is Propanoate metabolism - Tardiphaga alba.
KEGG pathway talz00640
Class: Metabolism > Carbohydrate metabolism

[Modules complete in this genome]
  Propanoyl-CoA metabolism, propanoyl-CoA => succinyl-CoA (M00741)

[Related pathways]
  Glycolysis / Gluconeogenesis; Citrate cycle (TCA cycle); Glycine, serine and threonine metabolism; Cysteine and methionine metabolism; Valine, leucine and isoleucine degradation; beta-Alanine metabolism; Pyruvate metabolism; C5-Branched dibasic acid metabolism; Pantothenate and CoA biosynthesis
